A KEGG organism pathway
Organism: Thermococcus sibiricus (Prokaryotes > Archaea > Methanobacteriota > Thermococcus)
Projected from a reference pathway through KEGG orthologs, so not all of it need apply to this organism.

Reactions
- D-Ribitol 5-phosphate <=> D-Ribulose 5-phosphate. D-Ribitol 5-phosphate + NADP+ <=> D-Ribulose 5-phosphate + NADPH + H+ (R01525, EC 1.1.1.405). Catalysed by ribitol-5-phosphate 2-dehydrogenase (NADP+) / D-ribitol-5-phosphate cytidylyltransferase: TSIB_2019.
- D-Ribulose 1-phosphate <=> Glycerone phosphate + Glycolaldehyde (R12696, EC 4.1.2.17). Catalysed by L-fuculose-phosphate aldolase: TSIB_0907.
- D-Ribitol 5-phosphate <=> CDP-ribitol. CTP + D-Ribitol 5-phosphate <=> Diphosphate + CDP-ribitol (R02921, EC 2.7.7.40). Catalysed by ribitol-5-phosphate 2-dehydrogenase (NADP+) / D-ribitol-5-phosphate cytidylyltransferase: TSIB_2019.

Compounds on the reference map, across all species
Pyruvate; 2-Oxoglutarate; UDP-glucose; D-Glucose 1-phosphate; Glycerone phosphate; Glycerol; UDP-glucuronate; D-Xylose; D-Glucuronate; D-Ribulose 5-phosphate; 2-Dehydro-3-deoxy-D-gluconate; D-Arabinose; D-Xylulose 5-phosphate; L-Arabinose; Glycolaldehyde; D-Ribulose; D-Xylulose; L-Xylulose; D-Galacturonate; Xylitol; 2,5-Dioxopentanoate; Pectate; Ribitol; D-Lyxose; D-Xylonate; L-Ribulose; D-Mannonate; L-Arabitol; D-Tagaturonate; 3-Dehydro-L-gulonate; Pectin; CDP-ribitol; L-Gulonate; D-Altronate; D-Fructuronate; D-Ribitol 5-phosphate; L-Ribulose 5-phosphate; L-Lyxose; D-Arabitol; D-Xylonolactone; Digalacturonate; L-Glyceraldehyde; D-Xylono-1,4-lactone; beta-D-Glucuronoside; L-Xylulose 5-phosphate; 2-Dehydro-3-deoxy-D-xylonate; 5-Dehydro-4-deoxy-D-glucuronate; (4S)-4,6-Dihydroxy-2,5-dioxohexanoate; (4R,5S)-4,5,6-Trihydroxy-2,3-dioxohexanoate; D-Glucuronate 1-phosphate; L-Xylonate; L-Lyxonate; 4-(4-Deoxy-alpha-D-gluc-4-enuronosyl)-D-galacturonate; L-Xylulose 1-phosphate; 3-Dehydro-L-gulonate 6-phosphate; L-Galactonate; 2-Dehydro-3-deoxy-L-galactonate; D-Ribulose 1-phosphate; 4-Deoxy-L-threo-hex-4-enopyranuronate

The pathway described above: Pentose and glucuronate interconversions - Thermococcus sibiricus
KEGG pathway tsi00040
Class: Metabolism > Carbohydrate metabolism

Related pathways
- Glycolysis / Gluconeogenesis; Citrate cycle (TCA cycle); Pentose phosphate pathway; Galactose metabolism; Starch and sucrose metabolism; Amino sugar and nucleotide sugar metabolism; Glycerolipid metabolism; Inositol phosphate metabolism; Riboflavin metabolism
